AGORA2 Clostridium lavalense NLAE zl G277: Inositol phosphate metabolism
Organism: Clostridium lavalense NLAE zl G277
5 reactions and 5 genes.

1. 2-Deoxy-5-Keto-D-gluconate kinase, EC 2.7.1.92
   ATP + 2-deoxy-5-keto-D-gluconic acid -> ADP + 6-phosphonato-5-dehydro-2-deoxy-D-gluconate(3-) + H+  (cytosol)
   Genes: unknown gene and BMY83_RS08530

2. Myo-Inositol 1-Phosphatase, EC 3.1.3.25
   H2O + 1D-myo-inositol 1-phosphate(2-) -> myo-inositol + phosphate  (cytosol)
   Genes: BMY83_RS19355

3. inositol 2 dehydrogenase, EC 1.1.1.18
   myo-inositol + NAD+ -> 2-Inosose + H+ + NADH  (cytosol)
   Genes: BMY83_RS25810 or BMY83_RS05805 or BMY83_RS11575

4. Myo-Inositol 3-Phosphatase, EC 3.1.3.25
   H2O + 1D-myo-inositol 3-phosphate(2-) -> myo-inositol + phosphate  (cytosol)
   Genes: BMY83_RS19355

5. Myo-Inositol 4-Phosphatase, EC 3.1.3.25
   H2O + 1D-myo-inositol 4-phosphate(2-) -> myo-inositol + phosphate  (cytosol)
   Genes: BMY83_RS19355